L-phenylalanine biosynthesis in Mycolicibacterium neworleansense

Class: Amino-acid biosynthesis. Proteins placed by automatic annotation (unreviewed entries).

Sub-pathway: phenylpyruvate from prephenate
Step 1 of 1: prephenate dehydratase (EC 4.2.1.51). Genes: BN2156_04408 (A0A0H5RUC0)
  prephenate + H(+) = 3-phenylpyruvate + CO2 + H2O [RHEA:21648]
